Pyrimidine degradation in Thermotomaculum hydrothermale AC55

Genome GCF_016592575.1 (Acidobacteriota); 5 of 7 orthologous groups present.

- PncA, Ureidoacrylate amidohydrolase (COG1335; EC 3.5.1.110): TTHT_RS10370 (WP_201327910.1, 181 aa)
  (1) (Z)-3-ureidoacrylate + H2O + H(+) = (Z)-3-aminoacrylate + NH4(+) + CO2. (2) (Z)-2-methylureidoacrylate + H2O + H(+) = (Z)-2-methylaminoacrylate + NH4(+) + CO2
- RidA, Enamine deaminase RidA (COG0251; EC 3.5.99.10): TTHT_RS08780 (WP_236578190.1, 124 aa)
  (1) 2-iminobutanoate + H2O = 2-oxobutanoate + NH4(+). (2) 2-iminopropanoate + H2O = pyruvate + NH4(+)
- NfnB, Malonic semialdehyde reductase (COG0778; EC 1.1.1.298): TTHT_RS01970 (WP_201328365.1, 167 aa), TTHT_RS07775 (WP_201327407.1, 168 aa)
  3-hydroxypropanoate + NADP(+) = 3-oxopropanoate + NADPH + H(+)
- YdfG, 3-hydroxy acid dehydrogenase (COG4221; 1.1.1.298;EC 1.1.1.381): TTHT_RS00630 (WP_201328105.1, 258 aa)
  3-hydroxypropanoate + NADP(+) = 3-oxopropanoate + NADPH + H(+); L-allo-threonine + NADP(+) = aminoacetone + CO2 + NADPH
- RutF, NADH-flavin reductase (COG1853; EC 1.5.1.42): TTHT_RS07505 (WP_201327354.1, 165 aa)
  FMNH2 + NAD(+) = FMN + NADH + 2 H(+)
Not found in this genome: SsuD (COG2141), UraA (COG2233)
